Organism: Saccharomonospora marina XMU15. Proteins placed by automatic annotation (unreviewed entries).

Member: beta-ketoacyl-[acyl-carrier-protein] synthase III (EC 2.3.1.180). Genes: fabH (SacmaDRAFT_1419, H5X0H2), fabH (SacmaDRAFT_0394, H5X2A4)
  malonyl-[ACP] + acetyl-CoA + H(+) = 3-oxobutanoyl-[ACP] + CO2 + CoA [RHEA:12080]
Member: beta-ketoacyl-[acyl-carrier-protein] synthase I (EC 2.3.1.41); beta-ketoacyl-[acyl-carrier-protein] synthase II (EC 2.3.1.179). Genes: SacmaDRAFT_1417 (H5X0H0)
  a fatty acyl-[ACP] + malonyl-[ACP] + H(+) = a 3-oxoacyl-[ACP] + holo-[ACP] + CO2 [RHEA:22836]
  (9Z)-hexadecenoyl-[ACP] + malonyl-[ACP] + H(+) = 3-oxo-(11Z)-octadecenoyl-[ACP] + holo-[ACP] + CO2 [RHEA:55040]
Other members. Genes: acpP (SacmaDRAFT_1418, H5X0H1), SacmaDRAFT_3160 (H5X8L9)

Pathway: fatty acid biosynthesis (lipid metabolism) in Saccharomonospora marina XMU15.
